Heme O biosynthesis in Myroides guanonis

Class: Porphyrin-containing compound metabolism. Proteins placed by automatic annotation (unreviewed entries).

Sub-pathway: heme O from protoheme
Step 1 of 1: heme o synthase (EC 2.5.1.141). Genes: ctaB (SAMN04487893_105153, A0A1I3QC67)
  heme b + (2E,6E)-farnesyl diphosphate + H2O = Fe(II)-heme o + diphosphate [RHEA:28070]
